Pyrimidine degradation in Verrucomicrobium spinosum DSM 4136 JCM 18804

Genome GCF_000172155.1 (Verrucomicrobiota); 6 of 7 orthologous groups present.

- SsuD, Pyrimidine monooxygenase RutA (COG2141; EC 1.14.99.46): VSP_RS01525 (WP_009958257.1, 334 aa), VSP_RS05190 (WP_009959215.1, 390 aa), VSP_RS17865 (WP_009962406.1, 340 aa)
- PncA, Ureidoacrylate amidohydrolase (COG1335; EC 3.5.1.110): VSP_RS00535 (WP_009958015.1, 224 aa), VSP_RS01730 (WP_029190096.1, 225 aa), VSP_RS12965 (WP_009961095.1, 224 aa)
- RidA, Enamine deaminase RidA (COG0251; EC 3.5.99.10): VSP_RS06335 (WP_009959493.1, 126 aa), VSP_RS09285 (WP_009960203.1, 129 aa), VSP_RS37025 (WP_044133643.1, 164 aa)
- NfnB, Malonic semialdehyde reductase (COG0778; EC 1.1.1.298): VSP_RS15025 (WP_009961607.1, 206 aa), VSP_RS25730 (WP_029190759.1, 216 aa)
- YdfG, 3-hydroxy acid dehydrogenase (COG4221; 1.1.1.298;EC 1.1.1.381): VSP_RS12795 (WP_009961058.1, 246 aa), VSP_RS21090 (WP_009963178.1, 282 aa), VSP_RS29240 (WP_009965194.1, 274 aa), VSP_RS32710 (WP_009966067.1, 228 aa)
- RutF, NADH-flavin reductase (COG1853; EC 1.5.1.42): VSP_RS01365 (WP_009958216.1, 211 aa)
Not found in this genome: UraA (COG2233)
